# Phosphonate and phosphinate metabolism - Ziziphus jujuba (Chinese jujube)
KEGG pathway zju00440
Organism: Ziziphus jujuba (Chinese jujube) (Eukaryotes > Plants > Eudicots > Buckthorn family)
The steps and any description are KEGG's general ones. This genome's genes are matched to them by orthology.
Class: Metabolism > Metabolism of other amino acids

Reactions
  2-Aminoethylphosphonate => CMP-2-aminoethylphosphonate. CTP + 2-Aminoethylphosphonate <=> Diphosphate + CMP-2-aminoethylphosphonate (R04247, EC 2.7.7.14). Catalysed by ethanolamine-phosphate cytidylyltransferase: 107417655, 107431427.
  CMP-2-aminoethylphosphonate => Diacylglyceryl-2-aminoethylphosphonate. CMP-2-aminoethylphosphonate + 1,2-Diacyl-sn-glycerol <=> CMP + Diacylglyceryl-2-aminoethylphosphonate (R04920, EC 2.7.8.1). Catalysed by ethanolaminephosphotransferase: 107428265.
  N-Trimethyl-2-aminoethylphosphonate => CMP-N-trimethyl-2-aminoethylphosphonate. CTP + N-Trimethyl-2-aminoethylphosphonate <=> Diphosphate + CMP-N-trimethyl-2-aminoethylphosphonate (R02590, EC 2.7.7.15). Catalysed by choline-phosphate cytidylyltransferase: 107416846.
